Organism: Utricularia gibba
Source: MapMan bin assignment (PLAZA 5.0)

Genes assigned to this bin (1):
- unitig_578.g16628

MapMan bin: Nucleotide metabolism > purines > GMP biosynthesis > GMP synthetase (GMPS)
Identifier: 6.1.2.3
Parent bin: Nucleotide metabolism > purines > GMP biosynthesis
